Ether lipid biosynthesis in Theropithecus gelada

Class: Glycerolipid metabolism. Proteins placed by automatic annotation (unreviewed entries).

Member: alkylglycerone-phosphate synthase (EC 2.5.1.26). Genes: AGPS (A0A8D2FQ70)
  a long chain fatty alcohol + a 1-acylglycerone 3-phosphate = a 1-O-alkylglycerone 3-phosphate + a long-chain fatty acid + H(+) [RHEA:36171]
  1-hexadecanoylglycerone 3-phosphate + hexadecan-1-ol = 1-O-hexadecylglycerone 3-phosphate + hexadecanoate + H(+) [RHEA:40659]
  1-hexadecanoylglycerone 3-phosphate + a long-chain fatty acid = a 1-acylglycerone 3-phosphate + hexadecanoate [RHEA:40727]
